Organism: Paramicrobacterium humi. Proteins placed by automatic annotation (unreviewed entries).

Member: glycine hydroxymethyltransferase (EC 2.1.2.1). Genes: glyA (SAMN04489806_0303, A0A1H4IV89)
  (6R)-5,10-methylene-5,6,7,8-tetrahydrofolate + glycine + H2O = (6S)-5,6,7,8-tetrahydrofolate + L-serine [RHEA:15481]
Member: methenyltetrahydrofolate cyclohydrolase (EC 3.5.4.9); methylenetetrahydrofolate dehydrogenase (NADP(+)) (EC 1.5.1.5). Genes: folD (SAMN04489806_0302, A0A1H4IV06)
  (6R)-5,10-methenyltetrahydrofolate + H2O = (6R)-10-formyltetrahydrofolate + H(+) [RHEA:23700]
  (6R)-5,10-methylene-5,6,7,8-tetrahydrofolate + NADP(+) = (6R)-5,10-methenyltetrahydrofolate + NADPH [RHEA:22812]

Pathway: tetrahydrofolate interconversion (one-carbon metabolism) in Paramicrobacterium humi.
